Glycerol degradation via glycerol kinase pathway in Komagataeibacter europaeus

Class: Polyol metabolism. Proteins placed by automatic annotation (unreviewed entries).

Sub-pathway: sn-glycerol 3-phosphate from glycerol
Step 1 of 1: glycerol kinase (EC 2.7.1.30). Genes: glpK2 (KOEU_36680, A0A0M0EC28), glpK1 (KOEU_18120, A0A0M0EH65)
  glycerol + ATP = sn-glycerol 3-phosphate + ADP + H(+) [RHEA:21644]
